Chloroalkane and chloroalkene degradation - Photobacterium damselae subsp. damselae
KEGG pathway pds00625
Organism: Photobacterium damselae subsp. damselae (Prokaryotes > Bacteria > other Gammaproteobacteria > Photobacterium)
Projected from a reference pathway through KEGG orthologs, so not all of it need apply to this organism.
Class: Metabolism > Xenobiotics biodegradation and metabolism

## Reactions
trans-3-Chloro-2-propene-1-ol => trans-3-Chloroallyl aldehyde. trans-3-Chloro-2-propene-1-ol + NAD+ <=> trans-3-Chloroallyl aldehyde + NADH + H+ (R05233, EC 1.1.1.1). Catalysed by S-(hydroxymethyl)glutathione dehydrogenase / alcohol dehydrogenase: CAY62_02975; acetaldehyde dehydrogenase / alcohol dehydrogenase: CAY62_04395; alcohol dehydrogenase: CAY62_04670, CAY62_14620.
cis-3-Chloro-2-propene-1-ol => cis-3-Chloroallyl aldehyde. cis-3-Chloro-2-propene-1-ol + NAD+ <=> cis-3-Chloroallyl aldehyde + NADH + H+ (R05234, EC 1.1.1.1). Catalysed by S-(hydroxymethyl)glutathione dehydrogenase / alcohol dehydrogenase: CAY62_02975; acetaldehyde dehydrogenase / alcohol dehydrogenase: CAY62_04395; alcohol dehydrogenase: CAY62_04670, CAY62_14620.
